A KEGG organism pathway
Organism: Rhinolophus ferrumequinum (greater horseshoe bat) (Eukaryotes > Animals > Mammals > Chiroptera)
Genes are placed on KEGG's reference pathway by orthology. The organism may not use every step.

[Interactions and regulation (reference wiring, genes placed by orthology)]
- TGFA activates EGFR.
- EGFR activates SHC1 group (SHC1, SHC2, SHC3, SHC4) and PIK3CD group (PIK3CD, PIK3CA, PIK3CB, PIK3R1, PIK3R3, PIK3R2).
- EGFR indirectly activates PLCG1/PLCG2.
- SHC1 group activates GRB2.
- GRB2 activates SOS2/SOS1.
- SOS2/SOS1 activates HRAS group (HRAS, KRAS, NRAS, 117013636 [HRAS]).
- HRAS group activates ARAF/BRAF/RAF1.
- ARAF/BRAF/RAF1 activates MAP2K1/MAP2K2 by phosphorylation.
- MAP2K1/MAP2K2 activates MAPK1 by phosphorylation.
- PLCG1/PLCG2 activates D-myo-Inositol 1,4,5-trisphosphate and Diacylglycerol.
- Diacylglycerol activates PRKCA/PRKCB/PRKCG.
- PRKCA/PRKCB/PRKCG activates ELK1.
- PIK3CD group activates Phosphatidylinositol-3,4,5-trisphosphate.
- Phosphatidylinositol-3,4,5-trisphosphate activates AKT3/AKT1/AKT2.
- AKT3/AKT1/AKT2 indirectly activates MTOR.
- AKT3/AKT1/AKT2 inhibits BAD.
- BAD inhibits BCL2L1.
- MTOR activates RPS6KB1/RPS6KB2.
- Calcium cation activates PRKCA/PRKCB/PRKCG.
- RB1 has lost its interaction with E2F1/E2F2/E2F3.
- IGF2 activates IGF1R.
- IGF1R activates SHC1 group and PIK3CD group.
- TERT activates DNA.
- PTEN has lost its interaction with Phosphatidylinositol-3,4,5-trisphosphate.
- TP53 has lost its interaction with CDKN1A, GADD45A/GADD45G/GADD45B, BAX, BAK1, DDB2 and POLK.
- 117032138 [CDKN2A] has lost its interaction with the complex of CDK4/CDK6 + CCND1.
- The complex of CDK4/CDK6 + CCND1 phosphorylates RB1.
- RB1 dissociates from E2F1/E2F2/E2F3.
- TGFB1/TGFB2/TGFB3 activates the complex of TGFBR1/117015163 [TGFBR1] + TGFBR2.
- The complex of TGFBR1/117015163 [TGFBR1] + TGFBR2 has lost its interaction with SMAD2/SMAD3.
- SMAD2/SMAD3 binds SMAD4.
- WNT1 group (WNT1, WNT2B, WNT2, WNT3, WNT3A, WNT4, WNT5B, WNT5A, WNT6, WNT7B, WNT7A, WNT8A, WNT8B, WNT9B, WNT9A, WNT10A, WNT10B, WNT11, WNT16) activates the complex of LRP6/LRP5 + FZD1 group (FZD1, FZD7, FZD2, FZD3, FZD4, FZD8, FZD5, FZD6, FZD10, FZD9).
- FZD1 group activates DVL2/DVL1/DVL3.
- DVL2/DVL1/DVL3 binds FRAT1/FRAT2.
- DVL2/DVL1/DVL3 inhibits GSK3B.
- Superoxide inhibits KEAP1.
- KEAP1 inhibits NFE2L2.
- Acrolein inhibits KEAP1.
- Hydroperoxyl radical inhibits KEAP1.
- 4-Hydroxynonenal inhibits KEAP1.
- The complex of AXIN1/AXIN2 + APC/APC2 + GSK3B inhibits the complex of CSNK1A1 + CTNNB1 by phosphorylation.
- Hydrogen peroxide inhibits KEAP1.
- Nitric oxide inhibits KEAP1.
- CTNNB1 activates TCF7 group (TCF7, TCF7L1, TCF7L2, LEF1).
- TCF7 group induces expression of MYC and CCND1.
- Hydroxyl radical inhibits KEAP1.
- NFE2L2 induces expression of HMOX1, NQO1, GSTM3 group (GSTM3, MGST3, GSTT2B, MGST1, GSTO2, GSTO1, MGST2, 117014511 [GST], 117014512 [GST], 117017202 [GST], 117017588 [GST], 117017622 [GST], 117017636 [GST], 117017875 [GST], 117020738 [GST], 117026457 [GST], 117028084 [GST], 117033447 [GST], 117030858 [GSTP], 117030859 [GSTP]) and TXNRD3/TXNRD2/TXNRD1.
- HGF activates MET.
- MET activates GRB2 and GAB1.
- GAB1 activates PIK3CD group.
- AKT3/AKT1/AKT2 inhibits BAD by phosphorylation.
- The complex of ARID1B/ARID1A + ACTG1/ACTB + PHF10/DPF3/DPF1 + ACTL6A/ACTL6B + SMARCD2/SMARCD3/SMARCD1 + SMARCE1 binds the complex of SMARCB1 + SMARCC2/SMARCC1 + SMARCA2/SMARCA4.
- The complex of SMARCB1 + SMARCC2/SMARCC1 + SMARCA2/SMARCA4 binds the complex of ARID2 + PBRM1 + SMARCE1 + BRD7 + ACTG1/ACTB + ACTL6A/ACTL6B + SMARCD2/SMARCD3/SMARCD1 + PHF10/DPF3/DPF1.

[Genes]
- WNT2B (117014521): protein Wnt-2b [K00182]
- WNT2 (117018023): protein Wnt-2 [K00182]
- WNT3 (117012677): proto-oncogene Wnt-3 isoform X1 [K00312]
- WNT3A (117016493): protein Wnt-3a [K00312]
- NQO1 (117034265): NAD(P)H dehydrogenase [quinone] 1 [K00355; EC 1.6.5.2]
- WNT4 (117027735): protein Wnt-4 isoform X1 [K00408]
- WNT5B (117028968): protein Wnt-5b isoform X1 [K00444]
- WNT5A (117037227): protein Wnt-5a isoform X1 [K00444]
- WNT6 (117025515): protein Wnt-6 [K00445]
- HMOX1 (117029268): heme oxygenase 1 [K00510; EC 1.14.14.18]
- WNT7B (117028089): LOW QUALITY PROTEIN: protein Wnt-7b [K00572]
- WNT7A (117037159): protein Wnt-7a [K00572]
- WNT8A (117016938): protein Wnt-8a isoform X1 [K00714]
- WNT8B (117036140): protein Wnt-8b [K00714]
- GSTM3 (117014255): glutathione S-transferase Mu 3 [K00799; EC 2.5.1.18]
- MGST3 (117014493): microsomal glutathione S-transferase 3 [K00799; EC 2.5.1.18]
- 117014511: glutathione S-transferase Mu 1 [K00799; EC 2.5.1.18]
- 117014512: glutathione S-transferase Mu 1 [K00799; EC 2.5.1.18]
- 117017202: glutathione S-transferase theta-3-like isoform X1 [K00799; EC 2.5.1.18]
- 117017588: glutathione S-transferase theta-4-like [K00799; EC 2.5.1.18]
- 117017622: glutathione S-transferase A4 [K00799; EC 2.5.1.18]
- 117017636: glutathione S-transferase A4-like isoform X1 [K00799; EC 2.5.1.18]
- 117017875: glutathione S-transferase theta-2B-like [K00799; EC 2.5.1.18]
- GSTT2B (117017876): LOW QUALITY PROTEIN: glutathione S-transferase theta-2B [K00799; EC 2.5.1.18]
- 117020738: glutathione S-transferase A2 isoform X1 [K00799; EC 2.5.1.18]
- 117026457: microsomal glutathione S-transferase 3-like [K00799; EC 2.5.1.18]
- 117028084: glutathione S-transferase Mu 4-like [K00799; EC 2.5.1.18]
- MGST1 (117029065): microsomal glutathione S-transferase 1 [K00799; EC 2.5.1.18]
- 117033447: microsomal glutathione S-transferase 3-like [K00799; EC 2.5.1.18]
- GSTO2 (117035793): glutathione S-transferase omega-2 isoform X1 [K00799; EC 2.5.1.18]
- GSTO1 (117035988): glutathione S-transferase omega-1 [K00799; EC 2.5.1.18]
- MGST2 (117038400): microsomal glutathione S-transferase 2 isoform X1 [K00799; EC 2.5.1.18]
- PIK3CD (117027443): phosphatidylinositol 4,5-bisphosphate 3-kinase catalytic subunit delta isoform isoform X1 [K00922; EC 2.7.1.153]
- PIK3CA (117035064): phosphatidylinositol 4,5-bisphosphate 3-kinase catalytic subunit alpha isoform [K00922; EC 2.7.1.153]
- PIK3CB (117037029): phosphatidylinositol 4,5-bisphosphate 3-kinase catalytic subunit beta isoform [K00922; EC 2.7.1.153]
- WNT9B (117013580): protein Wnt-9b [K01064]
- WNT9A (117016490): protein Wnt-9a isoform X1 [K01064]
- PTEN (117035771): phosphatidylinositol 3,4,5-trisphosphate 3-phosphatase and dual-specificity protein phosphatase PTEN isoform X1 [K01110; EC 3.1.3.16, 3.1.3.48, 3.1.3.67]
- PLCG1 (117015909): 1-phosphatidylinositol 4,5-bisphosphate phosphodiesterase gamma-1 isoform X1 [K01116; EC 3.1.4.11]
- WNT10A (117025971): protein Wnt-10a [K01357]
- WNT10B (117028646): protein Wnt-10b [K01357]
- WNT11 (117029800): protein Wnt-11 [K01384]
- WNT16 (117018171): protein Wnt-16 [K01558]
- APC (117024772): adenomatous polyposis coli protein isoform X1 [K02085]
- APC2 (117037610): adenomatous polyposis coli protein 2 isoform X1 [K02085]
- CDK4 (117029166): cyclin-dependent kinase 4 isoform X1 [K02089; EC 2.7.11.22]
- CDK6 (117012188): cyclin-dependent kinase 6 isoform X1 [K02091; EC 2.7.11.22]
- CTNNB1 (117036790): catenin beta-1 [K02105]
- AXIN1 (117019614): axin-1 isoform X1 [K02157]
- BAD (117030073): bcl2-associated agonist of cell death [K02158]
- BAX (117034548): apoptosis regulator BAX isoform X1 [K02159]
- FZD2 (117012665): frizzled-2 [K02235]
- FZD3 (117038134): frizzled-3 isoform X1 [K02329]
- DVL2 (117012844): segment polarity protein dishevelled homolog DVL-2 isoform X1 [K02353]
- DVL1 (117026749): segment polarity protein dishevelled homolog DVL-1 isoform X1 [K02353]
- DVL3 (117037434): segment polarity protein dishevelled homolog DVL-3 isoform X1 [K02353]
- FZD4 (117030191): frizzled-4 [K02354]
- FZD8 (117022457): frizzled-8 [K02375]
- FZD5 (117025650): frizzled-5 [K02375]
- FZD6 (117034048): frizzled-6 [K02376]
- FZD1 (117012412): frizzled-1 [K02432]
- FZD7 (117026052): frizzled-7 [K02432]
- TCF7 (117017071): transcription factor 7 [K02620]
- PIK3R1 (117024531): phosphatidylinositol 3-kinase regulatory subunit alpha isoform X1 [K02649]
- PIK3R3 (117027160): phosphoinositide-3-kinase regulatory subunit alpha/beta/delta [K02649]
- PIK3R2 (117038261): phosphatidylinositol 3-kinase regulatory subunit beta isoform X1 [K02649]
- PRKCA (117012818): protein kinase C alpha type isoform X1 [K02677; EC 2.7.11.13]
- 117013636: GTPase HRas-like [K02833]
- HRAS (117029835): LOW QUALITY PROTEIN: GTPase HRas [K02833]
- FZD10 (117017256): frizzled-10 [K02842]
- FZD9 (117024449): frizzled-9 isoform X1 [K02842]
- LRP6 (117028415): low-density lipoprotein receptor-related protein 6 [K03068]
- LRP5 (117029906): low-density lipoprotein receptor-related protein 5 [K03068]
- FRAT1 (117036216): frequently rearranged in advanced T-cell lymphomas 1 [K03069]
- GSK3B (117033539): glycogen synthase kinase-3 beta isoform X1 [K03083; EC 2.7.11.26]
- FRAT2 (117036217): frequently rearranged in advanced T-cell lymphomas 2 [K03096]
- SOS2 (117022939): son of sevenless homolog 2 isoform X1 [K03099]
- SOS1 (117032869): son of sevenless homolog 1 isoform X1 [K03099]
- WNT1 (117029017): proto-oncogene Wnt-1 [K03209]
- POLK (117024664): DNA polymerase kappa isoform X1 [K03511; EC 2.7.7.7]
- EGFR (117012187): epidermal growth factor receptor isoform X1 [K04361; EC 2.7.10.1]
- GRB2 (117013296): growth factor receptor-bound protein 2 [K04364]
- BRAF (117018062): serine/threonine-protein kinase B-raf isoform X1 [K04365; EC 2.7.11.1]
- RAF1 (117037259): RAF proto-oncogene serine/threonine-protein kinase isoform X1 [K04366; EC 2.7.11.1]
- MAP2K1 (117022968): dual specificity mitogen-activated protein kinase kinase 1 [K04368; EC 2.7.12.2]
- MAP2K2 (117037633): dual specificity mitogen-activated protein kinase kinase 2 [K04369; EC 2.7.12.2]
- MAPK1 (117017296): mitogen-activated protein kinase 1 [K04371; EC 2.7.11.24]
- ELK1 (117025443): ETS domain-containing protein Elk-1 [K04375]
- MYC (117034063): myc proto-oncogene protein [K04377]
- AXIN2 (117013344): axin-2 isoform X1 [K04385]
- TGFBR2 (117036921): LOW QUALITY PROTEIN: TGF-beta receptor type-2 [K04388; EC 2.7.11.30]
- GADD45A (117027839): growth arrest and DNA damage-inducible protein GADD45 alpha isoform X1 [K04402]
- GADD45G (117031496): growth arrest and DNA damage-inducible protein GADD45 gamma [K04402]
- GADD45B (117037455): growth arrest and DNA damage-inducible protein GADD45 beta [K04402]
- TP53 (117013763): cellular tumor antigen p53 [K04451]
- AKT3 (117018458): RAC-gamma serine/threonine-protein kinase isoform X1 [K04456; EC 2.7.11.1]
- AKT1 (117023560): RAC-alpha serine/threonine-protein kinase isoform X1 [K04456; EC 2.7.11.1]
- AKT2 (117035083): RAC-beta serine/threonine-protein kinase [K04456; EC 2.7.11.1]
- TCF7L1 (117033407): transcription factor 7-like 1 [K04490]
- TCF7L2 (117035906): transcription factor 7-like 2 [K04491]
- LEF1 (117022359): lymphoid enhancer-binding factor 1 [K04492]
- SMAD2 (117011743): mothers against decapentaplegic homolog 2 isoform X1 [K04500]
- SMAD4 (117011826): mothers against decapentaplegic homolog 4 [K04501]
- CCND1 (117030194): G1/S-specific cyclin-D1 [K04503]
- BCL2L1 (117015788): bcl-2-like protein 1 [K04570]
- 117015163: TGF-beta receptor type-1-like [K04674; EC 2.7.11.30]
- TGFBR1 (117032431): TGF-beta receptor type-1 isoform X1 [K04674; EC 2.7.11.30]
- RPS6KB1 (117013759): ribosomal protein S6 kinase beta-1 isoform X1 [K04688; EC 2.7.11.1]
- RPS6KB2 (117029822): ribosomal protein S6 kinase beta-2 isoform X1 [K04688; EC 2.7.11.1]
- IGF1R (117018797): insulin-like growth factor 1 receptor [K05087; EC 2.7.10.1]
- MET (117018153): hepatocyte growth factor receptor isoform X1 [K05099; EC 2.7.10.1]
- HGF (117012542): hepatocyte growth factor isoform X1 [K05460]
- NFE2L2 (117025786): nuclear factor erythroid 2-related factor 2 [K05638]
- ACTG1 (117013189): actin, cytoplasmic 2 [K05692]
- ACTB (117016810): actin, cytoplasmic 1 [K05692]
- PLCG2 (117034806): 1-phosphatidylinositol 4,5-bisphosphate phosphodiesterase gamma-2 [K05859; EC 3.1.4.11]
- SHC1 (117014851): SHC-transforming protein 1 isoform X1 [K06279]
- RB1 (117021434): retinoblastoma-associated protein [K06618]
- E2F3 (117027379): transcription factor E2F3 [K06620]
- 117032138: cyclin-dependent kinase inhibitor 2A [K06621]
- CDKN1A (117020319): cyclin-dependent kinase inhibitor 1 [K06625]
- MTOR (117026614): serine/threonine-protein kinase mTOR [K07203; EC 2.7.11.1]
- KRAS (117028978): GTPase KRas isoform X1 [K07827]
- NRAS (117014672): GTPase NRas [K07828]
- TGFA (117033382): protransforming growth factor alpha isoform X1 [K08774]
- ARAF (117022263): serine/threonine-protein kinase A-Raf [K08845; EC 2.7.11.1]
- CSNK1A1 (117016413): casein kinase I isoform X1 [K08957; EC 2.7.11.1]
- E2F2 (117027190): transcription factor E2F2 [K09389]
- GAB1 (117037725): GRB2-associated-binding protein 1 isoform X1 [K09593]
- DDB2 (117029994): DNA damage-binding protein 2 [K10140]
- KEAP1 (117037884): kelch-like ECH-associated protein 1 [K10456]
- TERT (117024510): telomerase reverse transcriptase isoform X1 [K11126; EC 2.7.7.49]
- ACTL6A (117033760): actin-like protein 6A isoform X1 [K11340]
- SMARCA2 (117031772): probable global transcription activator SNF2L2 isoform X1 [K11647; EC 5.6.2.-]
- SMARCA4 (117037532): transcription activator BRG1 isoform X1 [K11647; EC 5.6.2.-]
- SMARCB1 (117017234): SWI/SNF-related matrix-associated actin-dependent regulator of chromatin subfamily B member 1 isoform X1 [K11648]
- SMARCC2 (117028493): SWI/SNF complex subunit SMARCC2 isoform X1 [K11649]
- SMARCC1 (117036737): SWI/SNF complex subunit SMARCC1 isoform X1 [K11649]
- SMARCD2 (117013395): LOW QUALITY PROTEIN: SWI/SNF-related matrix-associated actin-dependent regulator of chromatin subfamily D member 2 [K11650]
- SMARCD3 (117018105): SWI/SNF-related matrix-associated actin-dependent regulator of chromatin subfamily D member 3 isoform X1 [K11650]
- SMARCD1 (117028208): SWI/SNF-related matrix-associated actin-dependent regulator of chromatin subfamily D member 1 isoform X1 [K11650]
- SMARCE1 (117013138): SWI/SNF-related matrix-associated actin-dependent regulator of chromatin subfamily E member 1 isoform X1 [K11651]
- ACTL6B (117024477): actin-like protein 6B isoform X1 [K11652]
- ARID1B (117016748): AT-rich interactive domain-containing protein 1B isoform X1 [K11653]
- ARID1A (117026650): AT-rich interactive domain-containing protein 1A isoform X1 [K11653]
- BRD7 (117034380): bromodomain-containing protein 7 isoform X1 [K11723]
- PBRM1 (117036943): protein polybromo-1 isoform X1 [K11757]
- ARID2 (117028138): AT-rich interactive domain-containing protein 2 [K11765]
- TGFB1 (117035087): transforming growth factor beta-1 proprotein [K13375]
- TGFB2 (117018527): transforming growth factor beta-2 proprotein isoform X1 [K13376]
- TGFB3 (117023034): transforming growth factor beta-3 proprotein [K13377]
- IGF2 (117030019): insulin-like growth factor II isoform X1 [K13769]
- BAK1 (117020728): bcl-2 homologous antagonist/killer [K14021]
- SHC2 (117037962): SHC-transforming protein 2 isoform X1 [K17447]
- SHC3 (117031898): SHC-transforming protein 3 [K17448]
- SHC4 (117023566): SHC-transforming protein 4 isoform X1 [K17449]
- E2F1 (117016274): transcription factor E2F1 [K17454]
- PRKCB (117019414): protein kinase C beta type isoform X1 [K19662; EC 2.7.11.13]
- PRKCG (117035150): protein kinase C gamma type [K19663; EC 2.7.11.13]
- TXNRD3 (117011912): thioredoxin reductase 3 isoform X1 [K22182; EC 1.8.1.9]
- TXNRD2 (117017473): thioredoxin reductase 2, mitochondrial isoform X1 [K22182; EC 1.8.1.9]
- TXNRD1 (117028171): thioredoxin reductase 1, cytoplasmic isoform X1 [K22182; EC 1.8.1.9]
- PHF10 (117019055): PHD finger protein 10 isoform X1 [K22197]
- DPF3 (117023742): zinc finger protein DPF3 [K22198]
- DPF1 (117034686): zinc finger protein neuro-d4 isoform X1 [K22198]
- SMAD3 (117023095): mothers against decapentaplegic homolog 3 isoform X1 [K23605]
- 117030858: glutathione S-transferase P [K23790; EC 2.5.1.18]
- 117030859: glutathione S-transferase P-like [K23790; EC 2.5.1.18]

Name of this pathway: Hepatocellular carcinoma - Rhinolophus ferrumequinum (greater horseshoe bat)
KEGG pathway rfq05225
Class: Human Diseases > Cancer: specific types
